Cell division > cytokinesis > preprophase microtubule organization > regulatory protein (CLASP) of microtubule orientation
Arabidopsis thaliana, MapMan bin assignment (MapMan store resource 532)

Identifier: 13.4.1.4
Parent bin: Cell division > cytokinesis > preprophase microtubule organization

Genes assigned to this bin (1):
- CLASP (CLIP-associated protein)
